One subsystem of AGORA2 Bacteroides uniformis ERR1022412, a genome-scale metabolic model of Bacteroides uniformis ERR1022412, version 2.01: 8 reactions and 11 genes.

- L-alanine + H2O + NAD+ <-> H+ + NADH + Ammonium + Pyruvate in the cytosol. Alanine dehydrogenase (EC 1.4.1.1), encoded by ERR1022412.contigs.RAST.CDS.1577. MetaNetX MNXR81648.
- L-alanine <-> D-alanine in the cytosol. Alanine Racemase (EC 5.1.1.1), encoded by ERR1022412.contigs.RAST.CDS.2530. Rhea 20252; KEGG R00401; MetaNetX MNXR95693.
- 2 D-alanine + ATP -> ADP + D-Alanyl-D-alanine + H+ + phosphate in the cytosol. D-alanine--D-alanine ligase (EC 6.3.2.4), no gene assigned. MetaNetX MNXR614.
- L-aspartate + ATP + L-citrulline -> AMP + N(omega)-(L-Arginino)succinate + H+ + Diphosphate in the cytosol. Argininosuccinate Synthase (EC 6.3.4.5), encoded by ERR1022412.contigs.RAST.CDS.1359. Rhea 10935; KEGG R01954; MetaNetX MNXR95949.
- N(omega)-(L-Arginino)succinate <-> L-arginine + Fumarate in the cytosol. Argininosuccinate Lyase (EC 4.3.2.1), encoded by ERR1022412.contigs.RAST.CDS.1351. Rhea 24023; KEGG R01086; MetaNetX MNXR95948.
- L-aspartate + ATP + L-glutamine + H2O -> AMP + L-asparagine + L-glutamate + H+ + Diphosphate in the cytosol. Asparagine Synthase (Glutamine-Hydrolysing) (EC 6.3.5.4), encoded by ERR1022412.contigs.RAST.CDS.3755 or ERR1022412.contigs.RAST.CDS.1500. Rhea 12231; KEGG R00578; MetaNetX MNXR96059.
- 2-Oxoglutarate + L-aspartate <-> L-glutamate + Oxaloacetate in the cytosol. Aspartate Transaminase (EC 2.6.1.1), encoded by ERR1022412.contigs.RAST.CDS.4372 or ERR1022412.contigs.RAST.CDS.1547 or ERR1022412.contigs.RAST.CDS.326 or ERR1022412.contigs.RAST.CDS.2625. Rhea 21827; KEGG R00355; MetaNetX MNXR96079.
- L-aspartate + ATP + Ammonium -> AMP + L-asparagine + H+ + Diphosphate in the cytosol. asparagine synthetase (EC 6.3.1.1), encoded by ERR1022412.contigs.RAST.CDS.2131. MetaNetX MNXR81756.

Subsystem: Alanine and aspartate metabolism